Borreliella burgdorferi K7
==========================

Carbohydrate-active enzymes of this genome, by CAZy family (locus or protein name [GenBank protein]).
Taxonomy ID: 139
Lineage: cellular organisms; Bacteria; Pseudomonadati; Spirochaetota; Spirochaetia; Spirochaetales; Borreliaceae; Borreliella
Glycoside Hydrolases (GH) in 9 proteins; GlycosylTransferases (GT) in 8 proteins; Carbohydrate Esterases (CE) in 1 proteins; Carbohydrate-Binding Modules (CBM) in 3 proteins

GH3 (2): FIS64_00624 (BglX) [CAP3197277.1]; FIS64_00002 [CAP3159519.1]
GH23 (1): FIS64_00258 (MltE) [CAP3175500.1]
GH63 (1): FIS64_00375 (TreA) [CAP3182389.1]
GH77 (1): FIS64_00162 [CAP3169603.1]
GH170 (1): FIS64_01393 [CAP3235025.1]
GHnc (3): FIS64_00528 [CAP3191225.1]; FIS64_00716 (MltG) [CAP3202783.1]; FIS64_00742 (RlpA) [CAP3204066.1]
GT2 (2): FIS64_00190 (LapB) [CAP3171440.1]; FIS64_00572 (WcaA) [CAP3194363.1]
GT4 (1): FIS64_00452 (RfaB) [CAP3186667.1]
GT28 (1): FIS64_00774 (MurG) [CAP3205632.1]
GT51 (1): FIS64_00739 (MrcA) [CAP3203932.1]
GT119 (2): FIS64_00301 (FtsW) [CAP3178095.1]; FIS64_00726 (RodA) [CAP3203299.1]
GTnc (1): FIS64_00671 [CAP3200003.1]
CE9 (1): FIS64_00147 (NagA) [CAP3168776.1]
CBM50 (1): FIS64_00769 (NlpD) [CAP3205311.1]
CBM50+CBM50 (1): FIS64_00261 (LysM) [CAP3175555.1]
CBM50+CBM50+CBM50+CBM50+CBM50 (1): FIS64_00630 (LysM) [CAP3197537.1]